Organism: Zea mays
Source: MapMan bin assignment (PLAZA 5.0)

Genes assigned to this bin (1):
- LOC100278596 (ATP-dependent DNA helicase MER3 homolog)

MapMan bin: Cell cycle organisation > mitosis and meiosis > meiotic recombination > meiotic crossover > class I interference-sensitive crossover pathway > DNA helicase (RCK/MER3)
Identifier: 13.3.5.5.1.1
Parent bin: Cell cycle organisation > mitosis and meiosis > meiotic recombination > meiotic crossover > class I interference-sensitive crossover pathway
